Organism: Citrus sinensis

Inferred computationally, by protein orthology, from the curated rice pathway; names of forms and residue numbers follow that pathway's proteins.

Steps (the source gives no order; links and order are inferred where one step's product is used by another):

Step 1: conversion of active PHYB into inactive PHYB
Equation: orange1.1g037299m (active) -> orange1.1g037299m (inactive)
Compartment: cytosol
Activators (+): Far-red light
Where:
  Far-red light = photon
Followed by: step 3, step 2

Step 2: conversion of inactive PHYB into active PHYB
Equation: orange1.1g037299m (inactive) -> orange1.1g037299m (active)
Compartment: cytosol
Activators (+): Red light
Negative regulators: Homologues of ELF3
Where:
  Red light = photon
  Homologues of ELF3 = any of orange1.1g004928m, orange1.1g005516m, orange1.1g004483m, orange1.1g013854m, orange1.1g017850m, orange1.1g017841m, orange1.1g017662m, orange1.1g016509m
Followed by: step 3, step 1

Step 3: translocation of PHYB from cytosol to nucleoplasm
Equation: orange1.1g037299m [cytosol] -> orange1.1g037299m [nucleoplasm]

Step 4: Expression of ELF3
Outputs: Homologues of ELF3
Compartment: nucleoplasm
Followed by: step 5

Step 5: Expression of PRR95
Outputs: Homologues of PRR95
Compartment: nucleoplasm
Negative regulators: Homologues of ELF3
Where:
  Homologues of PRR95 = any of orange1.1g011208m, orange1.1g013244m, orange1.1g005920m, orange1.1g009734m, orange1.1g011217m, orange1.1g010665m, orange1.1g017013m, orange1.1g011192m, orange1.1g007462m, orange1.1g042954m

Step 6: Expression of PRR1/TOC1
Outputs: Homologues of TOC1
Compartment: nucleoplasm
Activators (+): orange1.1g001216m
Where:
  Homologues of TOC1 = any of orange1.1g013329m, orange1.1g008655m, orange1.1g018624m, orange1.1g008761m, orange1.1g008649m
Followed by: step 9

Step 7: Formation of FKF1:GI complex under blue light
Equation: Homologues of FKF1 + orange1.1g001216m -> FKF1:GI
Compartment: nucleoplasm
Enzyme or catalyst: Homologues of FKF1, blue light photoreceptor activity
Where:
  Homologues of FKF1 = any of orange1.1g048754m, orange1.1g042793m
  FKF1:GI = complex of Homologues of FKF1, orange1.1g001216m
Followed by: step 9

Step 8: Stabilization of ZTL
Equation: Homologues of FKF1 + orange1.1g001216m -> FKF1:GI
Compartment: nucleoplasm
Enzyme or catalyst: Homologues of FKF1, blue light photoreceptor activity
Followed by: step 9

Step 9: ubiquitin mediated degradation of TOC1
Inputs: Homologues of TOC1
Compartment: nucleoplasm
Negative regulators: FKF1:GI

Step 10: Expression of PRR37/73
Outputs: 2 orange1.1g039762m
Compartment: nucleoplasm

Step 11: ubiquitin mediated degradation of GI protein
Inputs: orange1.1g001216m
Compartment: nucleoplasm
Negative regulators: COP1:ELF3
Where:
  COP1:ELF3 = complex of Ghost homologue of COP1, Homologues of ELF3

Genes (28): orange1.1g001216m, orange1.1g004483m, orange1.1g004928m, orange1.1g005516m, orange1.1g005920m, orange1.1g007462m, orange1.1g008649m, orange1.1g008655m, orange1.1g008761m, orange1.1g009734m, orange1.1g010665m, orange1.1g011192m, orange1.1g011208m, orange1.1g011217m, orange1.1g013244m, orange1.1g013329m, orange1.1g013854m, orange1.1g016509m, orange1.1g017013m, orange1.1g017662m, orange1.1g017841m, orange1.1g017850m, orange1.1g018624m, orange1.1g037299m, orange1.1g039762m, orange1.1g042793m, orange1.1g042954m, orange1.1g048754m

Name of the pathway: Circadian rhythm
Plant Reactome R-CSI-8933811; GO: circadian rhythm (GO:0007623)